Cyanoamino acid metabolism - Cannabis sativa (hemp)
KEGG pathway csav00460
Organism: Cannabis sativa (hemp) (Eukaryotes > Plants > Eudicots > Hemp family)
The steps and any description are KEGG's general ones. This genome's genes are matched to them by orthology.
Class: Metabolism > Metabolism of other amino acids

[Reactions]
* L-Tyrosine => N-Hydroxy-L-tyrosine. L-Tyrosine + Oxygen + [Reduced NADPH---hemoprotein reductase] <=> N-Hydroxy-L-tyrosine + [Oxidized NADPH---hemoprotein reductase] + H2O (R00730, EC 1.14.14.36). Catalysed by tyrosine N-monooxygenase: 115700392, 115700877.
* N-Hydroxy-L-tyrosine => N,N-Dihydroxy-L-tyrosine. N-Hydroxy-L-tyrosine + Oxygen + [Reduced NADPH---hemoprotein reductase] <=> N,N-Dihydroxy-L-tyrosine + [Oxidized NADPH---hemoprotein reductase] + H2O (R04460, EC 1.14.14.36). Catalysed by tyrosine N-monooxygenase: 115700392, 115700877.
* N,N-Dihydroxy-L-tyrosine => (E)-4-Hydroxyphenylacetaldoxime. N,N-Dihydroxy-L-tyrosine <=> (E)-4-Hydroxyphenylacetaldehyde oxime + CO2 + H2O (R07190, EC 1.14.14.36). Catalysed by tyrosine N-monooxygenase: 115700392, 115700877.
* Formamide => Ammonia. Formamide + H2O <=> Formate + Ammonia (R00524, EC 3.5.1.49). Catalysed by formamidase: 115713064.
* Hydrogen cyanide + L-Cysteine => 3-Cyano-L-alanine. L-Cysteine + Hydrogen cyanide <=> Hydrogen sulfide + 3-Cyano-L-alanine (R03524, EC 4.4.1.9). Catalysed by L-3-cyanoalanine synthase/ cysteine synthase: 115707895.
* 3-Cyano-L-alanine => L-Aspartate. 3-Cyano-L-alanine + 2 H2O <=> L-Aspartate + Ammonia (R00486, EC 3.5.5.4). Catalysed by beta-cyano-L-alanine hydratase/nitrilase: 115701548, 115702867.
* L-Asparagine => L-Aspartate. L-Asparagine + H2O <=> L-Aspartate + Ammonia (R00485, EC 3.5.1.1). Catalysed by L-asparaginase / beta-aspartyl-peptidase: 115710174, 115710183, 115710266.
* 3-Cyano-L-alanine => L-Asparagine. L-Asparagine <=> 3-Cyano-L-alanine + H2O (R01267, EC 3.5.5.4, 4.2.1.65). Catalysed by beta-cyano-L-alanine hydratase/nitrilase: 115701548, 115702867.
* 3-Cyano-L-alanine => gamma-Glutamyl-beta-cyanoalanine. 3-Cyano-L-alanine + L-Glutamate <=> gamma-Glutamyl-beta-cyanoalanine + H2O (R03970, EC 2.3.2.2). Catalysed by gamma-glutamyltranspeptidase / glutathione hydrolase / leukotriene-C4 hydrolase: 115705000, 115715297.
* 3-Aminopropiononitrile => gamma-Glutamyl-beta-aminopropiononitrile. 3-Aminopropiononitrile + L-Glutamate <=> gamma-Glutamyl-beta-aminopropiononitrile + H2O (R03971, EC 2.3.2.2). Catalysed by gamma-glutamyltranspeptidase / glutathione hydrolase / leukotriene-C4 hydrolase: 115705000, 115715297.
* Dhurrin => (S)-4-Hydroxymandelonitrile. Dhurrin + H2O <=> (S)-4-Hydroxymandelonitrile + beta-D-Glucose (R10035, EC 3.2.1.21). Catalysed by beta-glucosidase: 115695748, 115698602, 115700010, 115700520, 115711164, 115712023, 115719620, 115722214; beta-glucosidase: 115705739, 115719163, 115719293, 115719357; beta-glucosidase: 115704625, 115706265, 115707797, 115709901, 115709902, 115709903.
* Glycine <=> L-Serine. 5,10-Methylenetetrahydrofolate + Glycine + H2O <=> Tetrahydrofolate + L-Serine (R00945, EC 2.1.2.1). Catalysed by glycine hydroxymethyltransferase: 115695931, 115697435, 115699010, 115722401, 133037337.
* Mandelonitrile => Hydrogen cyanide. Mandelonitrile <=> Hydrogen cyanide + Benzaldehyde (R01767, EC 4.1.2.10). Catalysed by (R)-mandelonitrile lyase: 115694894, 115694897, 115695176, 115695919, 115695926, 115695941, 115714652, 115718612, 115724435, 115724498, 115724686, 115725081, 115725720.
* Prunasin => Mandelonitrile. Prunasin + H2O <=> Mandelonitrile + D-Glucose (R02558, EC 3.2.1.21). Catalysed by beta-glucosidase: 115695748, 115698602, 115700010, 115700520, 115711164, 115712023, 115719620, 115722214; beta-glucosidase: 115705739, 115719163, 115719293, 115719357; beta-glucosidase: 115704625, 115706265, 115707797, 115709901, 115709902, 115709903.
* Amygdalin => Prunasin. Prunasin + D-Glucose <=> Amygdalin + H2O (R02985, EC 3.2.1.21). Catalysed by beta-glucosidase: 115695748, 115698602, 115700010, 115700520, 115711164, 115712023, 115719620, 115722214; beta-glucosidase: 115705739, 115719163, 115719293, 115719357; beta-glucosidase: 115704625, 115706265, 115707797, 115709901, 115709902, 115709903.
* Lotaustralin => (2R)-2-Hydroxy-2-methylbutanenitrile. Lotaustralin + H2O <=> (2R)-2-Hydroxy-2-methylbutanenitrile + beta-D-Glucose (R10039, EC 3.2.1.21). Catalysed by beta-glucosidase: 115695748, 115698602, 115700010, 115700520, 115711164, 115712023, 115719620, 115722214; beta-glucosidase: 115705739, 115719163, 115719293, 115719357; beta-glucosidase: 115704625, 115706265, 115707797, 115709901, 115709902, 115709903.
* Linamarin => Acetone cyanohydrin. Linamarin + H2O <=> Acetone cyanohydrin + beta-D-Glucose (R10040, EC 3.2.1.21). Catalysed by beta-glucosidase: 115695748, 115698602, 115700010, 115700520, 115711164, 115712023, 115719620, 115722214; beta-glucosidase: 115705739, 115719163, 115719293, 115719357; beta-glucosidase: 115704625, 115706265, 115707797, 115709901, 115709902, 115709903.

[Other genes on the map]
* 115700878: tryptophan N-monooxygenase CYP79A68-like
